Clusters of the STRING functional association network
Organism: Fonticula alba

Amino acids regulate mTORC1: H696_03513, H696_03848, H696_03483, H696_02895, H696_02997, H696_03182, H696_01567, H696_00293, H696_01718, H696_00007
Seh1-associated complex, and Positive regulation of TOR signaling: H696_03513, H696_02997, H696_03182, H696_01567, H696_00293
Helix loop helix domain, and Phosphorylase superfamily: H696_04733, H696_05006, H696_04508, H696_01838, H696_01440, H696_02502
mRNA 3-end processing, and Integrator complex: H696_05633, H696_04710, H696_04977, H696_05235, H696_03776, H696_03851, H696_04427, H696_03353, H696_02601, H696_04171, H696_03637, H696_03034, H696_03392, H696_03398, H696_02670, H696_02897, H696_02367, H696_02406, H696_01285, H696_01398, H696_01471, H696_01746, H696_00424, H696_00101, H696_00575, H696_00700, H696_00729, H696_00977, H696_01010
mRNA 3-end processing: H696_05633, H696_05235, H696_03851, H696_04427, H696_03353, H696_03034, H696_03392, H696_03398, H696_02897, H696_02367, H696_02406, H696_01285, H696_01471, H696_01746, H696_00424, H696_00700, H696_01010
mRNA 3-end processing: H696_05633, H696_05235, H696_04427, H696_03353, H696_03034, H696_03392, H696_02897, H696_02367, H696_01285, H696_01471, H696_01746, H696_00424
mRNA cleavage and polyadenylation specificity factor complex: H696_05633, H696_04427, H696_02367, H696_01471, H696_01746
Integrator complex, and Fatty acid desaturase: H696_04710, H696_03776, H696_02601, H696_04171, H696_03637, H696_02670, H696_01398, H696_00101, H696_00575, H696_00729, H696_00977
Integrator complex: H696_02601, H696_04171, H696_03637, H696_02670, H696_00101, H696_00729
Synthesis of DNA: H696_06287, H696_06188, H696_05646, MCM7, H696_05484, H696_05186, H696_05173, H696_05187, H696_05985, H696_05157, H696_05185, H696_05611, H696_04264, H696_04721, H696_04446, H696_04382, H696_04471, H696_03997, H696_03729, H696_03998, H696_03332, H696_04139, H696_02589, H696_03511, H696_02616, H696_03550, H696_04142, H696_03019, H696_02913, H696_02956, H696_02004, H696_02335, H696_01028, H696_03002, H696_03032, H696_02338, H696_01309, MCM7-2, FEN1, H696_01432, H696_02389, H696_01545, H696_01130, H696_00338, H696_00337, H696_01744, H696_01802, H696_00419, H696_00157, H696_00182, H696_00787
Activation of the pre-replicative complex, and Unwinding of DNA: H696_06188, MCM7, H696_05186, H696_05173, H696_05985, H696_05157, H696_04264, H696_04446, H696_03997, H696_03729, H696_03998, H696_03332, H696_02589, H696_03550, H696_04142, H696_02913, H696_02004, H696_02335, H696_01028, H696_03002, H696_02338, H696_01309, MCM7-2, H696_02389, H696_01545, H696_00338, H696_00337, H696_01744, H696_00419, H696_00787
DNA replication preinitiation complex, and MCM domain: H696_05173, H696_05157, H696_03998, H696_02589, H696_03550, H696_04142, H696_01028, H696_03002, H696_02338, H696_01309, H696_01545, H696_00337, H696_01744, H696_00787
DNA replication preinitiation complex: H696_02589, H696_04142, H696_01028, H696_02338, H696_01309, H696_01545, H696_01744
CDC6 association with the ORC:origin complex, and CMG complex: H696_06188, MCM7, H696_05985, H696_04264, H696_04446, H696_03997, H696_03729, H696_03332, H696_02913, H696_02335, MCM7-2, H696_02389, H696_00419
CDC6 association with the ORC:origin complex: H696_06188, H696_05985, H696_04264, H696_04446, H696_02913, H696_02389, H696_00419
CMG complex, and DNA replication origin binding: MCM7, H696_03997, H696_03729, H696_03332, H696_02335, MCM7-2
Polymerase switching, and DNA polymerase epsilon catalytic subunit: H696_05646, H696_05484, H696_05187, H696_05185, H696_05611, H696_04721, H696_04382, H696_04471, H696_04139, H696_03511, H696_02616, H696_03019, H696_02956, H696_03032, FEN1, H696_01432, H696_01130, H696_01802, H696_00157
Processive synthesis on the lagging strand: H696_05484, H696_05187, H696_05185, H696_04721, H696_04382, H696_04471, H696_02616, H696_03019, FEN1, H696_01130, H696_01802, H696_00157
Delta DNA polymerase complex, and DNA ligation: H696_05484, H696_04721, H696_02616, H696_03019, FEN1, H696_00157
DNA replication initiation: H696_05187, H696_05185, H696_04382, H696_04471, H696_01130, H696_01802
DNA replication factor C complex: H696_05646, H696_05611, H696_04139, H696_03511, H696_03032, H696_01432
Regulation of mitochondrion organization, and RAC2 GTPase cycle: H696_06228, H696_05713, H696_04379, H696_01147, H696_00886
HDR through Homologous Recombination (HRR) or Single Strand Annealing (SSA), and Mismatch repair: H696_06212, H696_05805, H696_06009, H696_04377, H696_04488, H696_05037, H696_04452, H696_03319, H696_03603, H696_02615, H696_04026, H696_02835, H696_02689, H696_03417, H696_01824, H696_02577, H696_02651, H696_02160, H696_02176, H696_01984, H696_02125, H696_03108, H696_01325, H696_01446, H696_02202, H696_01469, H696_00245, H696_00303, H696_00508, H696_00650, H696_01647, H696_00377, H696_00305, H696_00823, H696_00875, H696_00920, H696_00902, H696_00506, H696_00715
HDR through Homologous Recombination (HRR) or Single Strand Annealing (SSA), and Meiosis I cell cycle process: H696_06212, H696_05805, H696_06009, H696_04377, H696_04488, H696_04452, H696_03319, H696_03603, H696_02615, H696_04026, H696_02689, H696_03417, H696_01824, H696_02577, H696_02160, H696_02176, H696_01984, H696_03108, H696_01325, H696_01446, H696_02202, H696_00245, H696_00303, H696_00508, H696_00650, H696_01647, H696_00377, H696_00305, H696_00875, H696_00920, H696_00902, H696_00506, H696_00715
Homologous recombination, and DNA damage checkpoint signaling: H696_06212, H696_05805, H696_06009, H696_04377, H696_04488, H696_04452, H696_03319, H696_04026, H696_02689, H696_03417, H696_02577, H696_02176, H696_01984, H696_03108, H696_01446, H696_00245, H696_00303, H696_00508, H696_00650, H696_01647, H696_00377, H696_00305, H696_00875, H696_00902, H696_00506, H696_00715
Homologous recombination: H696_06212, H696_06009, H696_04488, H696_04452, H696_03319, H696_02689, H696_02577, H696_02176, H696_01984, H696_03108, H696_00245, H696_00303, H696_00508, H696_00650, H696_00377, H696_00305, H696_00875, H696_00902, H696_00506, H696_00715
HDR through Single Strand Annealing (SSA), and Mitochondrial double-strand break repair: H696_06009, H696_04452, H696_03319, H696_02577, H696_02176, H696_00245, H696_00303, H696_00508, H696_00305, H696_00875, H696_00902, H696_00715
HDR through Single Strand Annealing (SSA): H696_06009, H696_03319, H696_00303, H696_00305, H696_00875, H696_00902
DNA recombinase mediator complex, and Mre11 complex: H696_06212, H696_04488, H696_01984, H696_03108, H696_00377, H696_00506
Restriction endonuclease type II-like, and Asparagine-tRNA ligase: H696_02615, H696_01824, H696_01325, H696_02202, H696_00920
Mismatch repair complex: H696_05037, H696_02835, H696_02651, H696_02125, H696_00823
Base-excision repair, and Double-strand break repair via nonhomologous end joining: H696_06236, H696_05505, H696_04234, H696_03685, H696_04064, H696_03321, H696_02914, H696_02739, H696_02047, H696_02413, H696_00120, H696_00595, H696_00837
Double-strand break repair via nonhomologous end joining, and Single strand break repair: H696_06236, H696_04064, H696_03321, H696_02914, H696_00837
DNA N-glycosylase activity, and AP endonuclease 1: H696_04234, H696_03685, H696_02739, H696_02047, H696_00120
GTPase complex, and Regulator of G protein signalling domain: H696_06119, H696_03971, H696_02638, H696_02227, H696_02808
Mitotic cell cycle process, and Kinesins: H696_05813, H696_05809, H696_05566, H696_05814, H696_05735, H696_05140, H696_05218, H696_05268, H696_04826, H696_04776, H696_05170, H696_05038, H696_04585, H696_04628, H696_04371, H696_03297, H696_03424, H696_02575, H696_03480, H696_03305, H696_03047, H696_02724, H696_03011, H696_02317, H696_02296, H696_02349, H696_02365, H696_01869, H696_01374, H696_02506, H696_01029, H696_02238, H696_01639, H696_01661, H696_02272, H696_01350, H696_02423, H696_00215, H696_01594, H696_01741, H696_01797, H696_00461, H696_00786, H696_00367, H696_00800, H696_00884, H696_00914, H696_00178, H696_00395, H696_00448, H696_00887
Mixed, incl. Cell cycle phase transition, and Spindle: H696_05813, H696_05809, H696_05814, H696_05735, H696_05140, H696_04826, H696_05170, H696_05038, H696_04585, H696_04371, H696_03297, H696_03424, H696_02575, H696_03480, H696_03047, H696_02724, H696_03011, H696_02317, H696_02296, H696_02349, H696_01869, H696_01374, H696_02506, H696_01029, H696_02238, H696_01639, H696_01661, H696_02272, H696_01350, H696_02423, H696_01797, H696_00461, H696_00786, H696_00367, H696_00800, H696_00884, H696_00178, H696_00395, H696_00887
Mixed, incl. Cell cycle phase transition, and Centrosome cycle: H696_05809, H696_05814, H696_04826, H696_05038, H696_04585, H696_03297, H696_03424, H696_02575, H696_03480, H696_03047, H696_02724, H696_03011, H696_02317, H696_02349, H696_01869, H696_01374, H696_02506, H696_02238, H696_01661, H696_02272, H696_01797, H696_00461, H696_00786, H696_00367, H696_00800, H696_00884, H696_00178
Mixed, incl. Cell cycle phase transition, and Aurora kinase-like: H696_05814, H696_04826, H696_05038, H696_04585, H696_03480, H696_03047, H696_02349, H696_01869, H696_02506, H696_01797, H696_00461, H696_00786, H696_00367, H696_00800
Mixed, incl. Centrosome cycle, and The WD repeat Cdc20/Fizzy family: H696_05038, H696_04585, H696_03480, H696_01869, H696_00461, H696_00800
